Adenosylcobalamin biosynthesis in Oceaniovalibus guishaninsula JLT2003

Class: Cofactor biosynthesis. Proteins placed by automatic annotation (unreviewed entries).

Sub-pathway: adenosylcobalamin from cob(II)yrinate a,c-diamide
Step 2 of 7: corrinoid adenosyltransferase (EC 2.5.1.17). Genes: OCGS_0685 (K2HFF6), OCGS_0484 (K2HRK4)
  2 cob(II)yrinate a,c diamide + reduced [electron-transfer flavoprotein] + 2 ATP = 2 adenosylcob(III)yrinate a,c-diamide + 2 triphosphate + oxidized [electron-transfer flavoprotein] + 3 H(+) [RHEA:11528]
  2 cob(II)alamin + reduced [electron-transfer flavoprotein] + 2 ATP = 2 adenosylcob(III)alamin + 2 triphosphate + oxidized [electron-transfer flavoprotein] + 3 H(+) [RHEA:28671]
Step 5 of 7: adenosylcobinamide-phosphate guanylyltransferase (EC 2.7.7.62); adenosylcobinamide kinase (EC 2.7.1.156). Genes: OCGS_1850 (K2HLU6)
  adenosylcob(III)inamide phosphate + GTP + H(+) = adenosylcob(III)inamide-GDP + diphosphate [RHEA:22712]
  adenosylcob(III)inamide + GTP = adenosylcob(III)inamide phosphate + GDP + H(+) [RHEA:15765]
  adenosylcob(III)inamide + ATP = adenosylcob(III)inamide phosphate + ADP + H(+) [RHEA:15769]
Step 7 of 7: adenosylcobinamide-GDP ribazoletransferase (EC 2.7.8.26). Genes: cobS (OCGS_0094, K2HEI0)
  alpha-ribazole + adenosylcob(III)inamide-GDP = adenosylcob(III)alamin + GMP + H(+) [RHEA:16049]
  alpha-ribazole 5'-phosphate + adenosylcob(III)inamide-GDP = adenosylcob(III)alamin 5'-phosphate + GMP + H(+) [RHEA:23560]

Not placed at a step:
Other members. Genes: cobD (OCGS_1812, K2GNQ7), OCGS_0476 (K2GRV7), OCGS_0478 (K2HD54), OCGS_0472 (K2HFX8), OCGS_0477 (K2HFY5), OCGS_0474 (K2HRJ6), OCGS_0475 (K2I8L1), cobQ (OCGS_0485, K2I8M3)
